Organism: Mus musculus (translated from human by orthology)
Evidence: text mining, prediction, high-throughput screens or automatic expansion of pathway diagrams; not curated as such by hand

Text-mined or predicted regulation:
- Transcription factors without a cited paper, each regulates transcription of [this gene product]: Ctcf, Esr1, Fos, Foxa1, Gata3, Mitf [PAZAR, DoRothEA confidence D]; Vdr [ARACNe-GTEx, PAZAR, DoRothEA confidence D]

Target: Tmem171
Identifier: Q4KL18
Protein name: Transmembrane protein 171